Ribosome 30S subunit in Sphingomonas taxi ATCC 55669

Genome GCF_000764535.1 (Alphaproteobacteria); 21 of 21 orthologous groups present.

- RpsA, Ribosomal protein S1 (COG0539): MC45_RS10525 (WP_038662762.1, 573 aa)
- RpsB, Ribosomal protein S2 (COG0052): MC45_RS04175 (WP_038659894.1, 277 aa)
- RpsC, Ribosomal protein S3 (COG0092): MC45_RS11825 (WP_037534164.1, 235 aa)
- RpsD, Ribosomal protein S4 or related protein (COG0522): MC45_RS12785 (WP_038663797.1, 204 aa)
- RpsE, Ribosomal protein S5 (COG0098): MC45_RS11770 (WP_038663369.1, 259 aa)
- RpsF, Ribosomal protein S6 (COG0360): MC45_RS04375 (WP_038660000.1, 149 aa)
- RpsG, Ribosomal protein S7 (COG0049): MC45_RS11875 (WP_037534182.1, 156 aa)
- RpsH, Ribosomal protein S8 (COG0096): MC45_RS11785 (WP_037534152.1, 131 aa)
- RpsI, Ribosomal protein S9 (COG0103): MC45_RS05570 (WP_038660557.1, 182 aa)
- RpsJ, Ribosomal protein S10 (COG0051): MC45_RS11860 (WP_007406109.1, 102 aa)
- RpsK, Ribosomal protein S11 (COG0100): MC45_RS11705 (WP_037534130.1, 129 aa)
- RpsL, Ribosomal protein S12 (COG0048): MC45_RS11880 (WP_010185487.1, 123 aa)
- RpsM, Ribosomal protein S13 (COG0099): MC45_RS11700 (WP_038663341.1, 122 aa)
- RpsN, Ribosomal protein S14 (COG0199): MC45_RS11790 (WP_038663377.1, 101 aa)
- RpsO, Ribosomal protein S15P/S13E (COG0184): MC45_RS11330 (WP_038663138.1, 89 aa)
- RpsP, Ribosomal protein S16 (COG0228): MC45_RS06315 (WP_038660901.1, 139 aa)
- RpsQ, Ribosomal protein S17 (COG0186): MC45_RS11810 (WP_037534161.1, 90 aa)
- RpsR, Ribosomal protein S18 (COG0238): MC45_RS04380 (WP_007403456.1, 74 aa)
- RpsS, Ribosomal protein S19 (COG0185): MC45_RS11835 (WP_017979490.1, 91 aa)
- RpsT, Ribosomal protein S20 (COG0268): MC45_RS01800 (WP_038658785.1, 87 aa)
- RpsU, Ribosomal protein S21 (COG0828): MC45_RS01730 (WP_038658749.1, 68 aa), MC45_RS14440 (WP_037535892.1, 66 aa)
